# Streptomycin biosynthesis - Paracoccus mutanolyticus
KEGG pathway pmut00521
Organism: Paracoccus mutanolyticus (Prokaryotes > Bacteria > Alphaproteobacteria > Paracoccus)
Genes are placed on KEGG's reference pathway by orthology. The organism may not use every step.
Only part of this genome's gene assignments is listed here.
Class: Metabolism > Biosynthesis of other secondary metabolites

## Reactions
- D-Glucose 1-phosphate <=> D-Glucose 6-phosphate (R08639, EC 5.4.2.2). Catalysed by phosphoglucomutase: DPM13_08720.
- 1D-myo-Inositol 3-phosphate => myo-Inositol. 1D-myo-Inositol 3-phosphate + H2O <=> myo-Inositol + Orthophosphate (R01187, EC 3.1.3.25). Catalysed by myo-inositol-1(or 4)-monophosphatase: DPM13_04725, DPM13_08540.
